TRNA-queuosine biosynthesis in Nibribacter ruber

Class: tRNA modification. Proteins placed by automatic annotation (unreviewed entries).

Member: tRNA-guanosine(34) preQ1 transglycosylase (EC 2.4.2.29). Genes: tgt (GU926_08510, A0A6P1NUS3)
  7-aminomethyl-7-carbaguanine + guanosine(34) in tRNA = 7-aminomethyl-7-carbaguanosine(34) in tRNA + guanine [RHEA:24104]
Member: S-adenosylmethionine:tRNA ribosyltransferase-isomerase (EC 2.4.99.17). Genes: queA (GU926_06655, A0A6P1NTC8), queA (GU926_13850, A0A6P1P236)
  7-aminomethyl-7-carbaguanosine(34) in tRNA + S-adenosyl-L-methionine = epoxyqueuosine(34) in tRNA + adenine + L-methionine + 2 H(+) [RHEA:32155]
Member: epoxyqueuosine reductase (EC 1.17.99.6). Genes: queG (GU926_16605, A0A6P1P3K5)
  epoxyqueuosine(34) in tRNA + AH2 = queuosine(34) in tRNA + A + H2O [RHEA:32159]
